Glutathione metabolism in Leptospira wolbachii serovar Codice str. CDC

Class: Sulfur metabolism. Proteins placed by automatic annotation (unreviewed entries).

Member: gamma-glutamyltransferase (EC 2.3.2.2); glutathione gamma-glutamate hydrolase (EC 3.4.19.13). Genes: ggt (LEP1GSC195_1209, R9A7N3)
  an N-terminal (5-L-glutamyl)-[peptide] + an alpha-amino acid = 5-L-glutamyl amino acid + an N-terminal L-alpha-aminoacyl-[peptide] [RHEA:23904]
  glutathione + H2O = L-cysteinylglycine + L-glutamate [RHEA:28807]
  an S-substituted glutathione + H2O = an S-substituted L-cysteinylglycine + L-glutamate [RHEA:59468]
